Organism: Neolewinella xylanilytica. Proteins placed by automatic annotation (unreviewed entries).

Sub-pathway: 2-hydroxy-3-oxobutyl phosphate from D-ribulose 5-phosphate
Step 1 of 1: 3,4-dihydroxy-2-butanone-4-phosphate synthase (EC 4.1.99.12). Genes: ribB (CLV84_3530, A0A2S6I626)
  D-ribulose 5-phosphate = (2S)-2-hydroxy-3-oxobutyl phosphate + formate + H(+) [RHEA:18457]

Sub-pathway: 5-amino-6-(D-ribitylamino)uracil from GTP
Step 1 of 4: GTP cyclohydrolase II (EC 3.5.4.25). Genes: ribA (CLV84_1786, A0A2S6IBD0)
  GTP + 4 H2O = 2,5-diamino-6-hydroxy-4-(5-phosphoribosylamino)-pyrimidine + formate + 2 phosphate + 3 H(+) [RHEA:23704]
Step 2 of 4: diaminohydroxyphosphoribosylaminopyrimidine deaminase (EC 3.5.4.26); 5-amino-6-(5-phosphoribosylamino)uracil reductase (EC 1.1.1.193). Genes: CLV84_2695 (A0A2S6I3M3)
  2,5-diamino-6-hydroxy-4-(5-phosphoribosylamino)-pyrimidine + H2O + H(+) = 5-amino-6-(5-phospho-D-ribosylamino)uracil + NH4(+) [RHEA:21868]
  5-amino-6-(5-phospho-D-ribitylamino)uracil + NADP(+) = 5-amino-6-(5-phospho-D-ribosylamino)uracil + NADPH + H(+) [RHEA:17845]

Sub-pathway: riboflavin from 2-hydroxy-3-oxobutyl phosphate and 5-amino-6-(D-ribitylamino)uracil
Step 1 of 2: 6,7-dimethyl-8-ribityllumazine synthase (EC 2.5.1.78). Genes: ribH (CLV84_4040, A0A2S6I084)
  (2S)-2-hydroxy-3-oxobutyl phosphate + 5-amino-6-(D-ribitylamino)uracil = 6,7-dimethyl-8-(1-D-ribityl)lumazine + phosphate + 2 H2O + H(+) [RHEA:26152]

Pathway: riboflavin biosynthesis (cofactor biosynthesis) in Neolewinella xylanilytica.
